One subsystem of KBase model GCF_001578105.1, a genome-scale metabolic model of Martelella sp. AD-3: 41 reactions and 160 genes.
The model file names no subsystems; reactions are grouped by the subsystem or pathway that their identifiers have in BiGG, VMH, KEGG or MetaCyc, so a group may be only a fragment of its pathway.

1. Urea transport via facilitate diffusion
   Urea [extracellular space] ⇌ Urea [cytosol]
   Genes: AZF01_RS03100

2. D-xylose transport via ABC system
   H2O [cytosol] + ATP [cytosol] + Xylose [extracellular space] → ADP [cytosol] + Phosphate [cytosol] + H+ [cytosol] + Xylose [cytosol]
   Genes: AZF01_RS16865 and AZF01_RS16875 and AZF01_RS17720 and AZF01_RS21935 and AZF01_RS16870

3. D-xylose transport in via proton symport
   H+ [extracellular space] + Xylose [extracellular space] ⇌ H+ [cytosol] + Xylose [cytosol]
   Genes: AZF01_RS00600

4. Cob(1)alamin transport via ABC system, EC 3.6.3.33
   H2O [cytosol] + ATP [cytosol] + Cbl [extracellular space] → ADP [cytosol] + Phosphate [cytosol] + H+ [cytosol] + Cbl [cytosol]
   Genes: AZF01_RS18905 and AZF01_RS00120 and AZF01_RS00115

5. D-glucosamine transport via PEP:Pyr PTS
   Phosphoenolpyruvate [cytosol] + GLUM [extracellular space] ⇌ Pyruvate [cytosol] + D-Glucosamine phosphate [cytosol]
   Genes: AZF01_RS07430

6. D-fructose transport via PEP:Pyr PTS
   Phosphoenolpyruvate [cytosol] + D-Fructose [extracellular space] ⇌ Pyruvate [cytosol] + D-fructose-1-phosphate [cytosol]
   Genes: AZF01_RS07430

7. mannitol transport via PEP:Pyr PTS
   Phosphoenolpyruvate [cytosol] + D-Mannitol [extracellular space] ⇌ Pyruvate [cytosol] + D-mannitol-1-phosphate [cytosol]
   Genes: AZF01_RS07430

8. maltose transport via PEP:Pyr PTS
   Phosphoenolpyruvate [cytosol] + Maltose [extracellular space] ⇌ Pyruvate [cytosol] + maltose-6-phosphate [cytosol]
   Genes: AZF01_RS07430

9. sucrose transport via PEP:Pyr PTS
   Phosphoenolpyruvate [cytosol] + Sucrose [extracellular space] ⇌ Pyruvate [cytosol] + 6-Phosphosucrose [cytosol]
   Genes: AZF01_RS07430

10. Galactitol transport via PEP:Pyr PTS
   Phosphoenolpyruvate [cytosol] + Dulcose [extracellular space] ⇌ Pyruvate [cytosol] + Galactitol 1-phosphate [cytosol]
   Genes: AZF01_RS07440 and AZF01_RS07430 and AZF01_RS07445

11. N-Acetyl-D-glucosamine transport via PEP:Pyr PTS
   Phosphoenolpyruvate [cytosol] + N-Acetyl-D-glucosamine [extracellular space] ⇌ Pyruvate [cytosol] + N-Acetyl-D-glucosamine 6-phosphate [cytosol]
   Genes: AZF01_RS07430

12. arbutin transport via PEP:Pyr PTS
   Phosphoenolpyruvate [cytosol] + Ursin [extracellular space] ⇌ Pyruvate [cytosol] + Arbutin-6P [cytosol]
   Genes: AZF01_RS07430

13. D-sorbitol transport via PEP:Pyr PTS
   Phosphoenolpyruvate [cytosol] + Sorbitol [extracellular space] ⇌ Pyruvate [cytosol] + Sorbitol 6-phosphate [cytosol]
   Genes: AZF01_RS07430

14. D-mannose transport via PEP:Pyr PTS
   Phosphoenolpyruvate [cytosol] + D-Mannose [extracellular space] ⇌ Pyruvate [cytosol] + D-mannose-6-phosphate [cytosol]
   Genes: AZF01_RS07430

15. D-glucose transport via PEP:Pyr PTS
   D-Glucose [extracellular space] + Phosphoenolpyruvate [cytosol] ⇌ Pyruvate [cytosol] + D-glucose-6-phosphate [cytosol]
   Genes: AZF01_RS07430

16. trehalose transport via PEP:Pyr PTS
   Phosphoenolpyruvate [cytosol] + TRHL [extracellular space] ⇌ Pyruvate [cytosol] + Trehalose 6-phosphate [cytosol]
   Genes: AZF01_RS07430

17. ATP phosphohydrolase (glycerol-3-phosphate-importing), EC 3.6.3.20, 7.6.2.j
   H2O [cytosol] + ATP [cytosol] + Glycerol-3-phosphate [extracellular space] → ADP [cytosol] + Phosphate [cytosol] + H+ [cytosol] + Glycerol-3-phosphate [cytosol]
   Genes: (AZF01_RS02480 and AZF01_RS01895 and AZF01_RS08820 and AZF01_RS01775 and AZF01_RS19860 and AZF01_RS00475 and AZF01_RS13050) or (AZF01_RS00490 and AZF01_RS19845 and AZF01_RS01755) or (AZF01_RS00480 and AZF01_RS03170 and AZF01_RS17055) or AZF01_RS00485

18. nonpolar-amino-acid-transporting ATPase, EC 3.6.3.22
   H2O [cytosol] + ATP [cytosol] + L-Leucine [extracellular space] → ADP [cytosol] + Phosphate [cytosol] + H+ [cytosol] + L-Leucine [cytosol]
   Genes: (AZF01_RS21465 and AZF01_RS08330 and AZF01_RS22030 and AZF01_RS07210 and AZF01_RS21775 and AZF01_RS20740 and AZF01_RS21815) or (AZF01_RS20720 and AZF01_RS07190) or (AZF01_RS08340 and AZF01_RS21765 and AZF01_RS22040 and AZF01_RS21475 and AZF01_RS12205 and AZF01_RS07200 and AZF01_RS21805) or (AZF01_RS20735 and AZF01_RS21460 and AZF01_RS21820 and AZF01_RS21780 and AZF01_RS08325 and AZF01_RS22025 and AZF01_RS07205 and AZF01_RS12210) or (AZF01_RS20725 and AZF01_RS21810 and AZF01_RS21770 and AZF01_RS22035 and AZF01_RS08335 and AZF01_RS21470)

19. L-arabinose transport via proton symport
   H+ [extracellular space] + L-Arabinose [extracellular space] ⇌ H+ [cytosol] + L-Arabinose [cytosol]
   Genes: AZF01_RS00600

20. arginine/ornithine antiporter
   L-Arginine [extracellular space] + Ornithine [cytosol] ⇌ L-Arginine [cytosol] + Ornithine [extracellular space]
   Genes: AZF01_RS00205

21. nonpolar-amino-acid-transporting ATPase, EC 3.6.3.22
   H2O [cytosol] + ATP [cytosol] + L-Methionine [extracellular space] → ADP [cytosol] + Phosphate [cytosol] + L-Methionine [cytosol] + H+ [cytosol]
   Genes: AZF01_RS10890 and AZF01_RS10895

22. ATP phosphohydrolase (polar-amino-acid-importing), EC 3.6.3.21
   H2O [cytosol] + ATP [cytosol] + L-Histidine [extracellular space] → ADP [cytosol] + Phosphate [cytosol] + H+ [cytosol] + L-Histidine [cytosol]
   Genes: AZF01_RS00975

23. spermidine transport via ABC system, EC 3.6.3.31
   H2O [cytosol] + ATP [cytosol] + Spermidine [extracellular space] → ADP [cytosol] + Phosphate [cytosol] + H+ [cytosol] + Spermidine [cytosol]
   Genes: AZF01_RS19130 and AZF01_RS04485 and AZF01_RS16475 and AZF01_RS17230 and AZF01_RS04470 and AZF01_RS00405 and AZF01_RS19125 and AZF01_RS19135 and AZF01_RS17225 and AZF01_RS17235 and AZF01_RS03785 and AZF01_RS00410 and AZF01_RS00415 and AZF01_RS19140 and AZF01_RS17220 and AZF01_RS08915 and AZF01_RS04405 and AZF01_RS00400

24. D-methionine transport via ABC system, EC 7.4.2.j
   H2O [cytosol] + ATP [cytosol] + D-Methionine [extracellular space] → ADP [cytosol] + Phosphate [cytosol] + H+ [cytosol] + D-Methionine [cytosol]
   Genes: AZF01_RS10890 and AZF01_RS10895

25. putrescine transport via ABC system, EC 3.6.3.31
   H2O [cytosol] + ATP [cytosol] + Putrescine [extracellular space] → ADP [cytosol] + Phosphate [cytosol] + H+ [cytosol] + Putrescine [cytosol]
   Genes: AZF01_RS16475 and AZF01_RS19130 and AZF01_RS04485 and AZF01_RS17230 and AZF01_RS04470 and AZF01_RS00405 and AZF01_RS19125 and AZF01_RS17225 and AZF01_RS19135 and AZF01_RS00410 and AZF01_RS03785 and AZF01_RS17235 and AZF01_RS00415 and AZF01_RS19140 and AZF01_RS17220 and AZF01_RS08915 and AZF01_RS04405 and AZF01_RS00400

26. L-arabinose transport via ABC system
   H2O [cytosol] + ATP [cytosol] + L-Arabinose [extracellular space] → ADP [cytosol] + Phosphate [cytosol] + H+ [cytosol] + L-Arabinose [cytosol]
   Genes: (AZF01_RS03335 and AZF01_RS08825) or (AZF01_RS06575 and AZF01_RS16095) or (AZF01_RS13100 and AZF01_RS13105) or AZF01_RS13095 or AZF01_RS13090

27. ATP phosphohydrolase (disaccharide-importing), EC 3.6.3.18
   H2O [cytosol] + ATP [cytosol] + Amylotriose [extracellular space] → ADP [cytosol] + Phosphate [cytosol] + H+ [cytosol] + Amylotriose [cytosol]
   Genes: AZF01_RS01960 and AZF01_RS01835 and AZF01_RS17540 and AZF01_RS13300 and AZF01_RS01965 and AZF01_RS17400 and AZF01_RS17270 and AZF01_RS16700 and AZF01_RS06575 and AZF01_RS01825 and AZF01_RS17265 and AZF01_RS15435 and AZF01_RS15325 and AZF01_RS17275 and AZF01_RS01830 and AZF01_RS11490 and AZF01_RS01840 and AZF01_RS03165 and AZF01_RS07485 and AZF01_RS13295 and AZF01_RS07480 and AZF01_RS07475 and AZF01_RS01925 and AZF01_RS17060 and AZF01_RS19415 and AZF01_RS04360 and AZF01_RS01955 and AZF01_RS13290 and AZF01_RS11545 and AZF01_RS16305 and AZF01_RS17395 and AZF01_RS17260

28. D-galactose transport in via proton symport
   H+ [extracellular space] + Galactose [extracellular space] ⇌ H+ [cytosol] + Galactose [cytosol]
   Genes: AZF01_RS00600

29. ATP phosphohydrolase (polar-amino-acid-importing), EC 3.6.3.21
   H2O [cytosol] + ATP [cytosol] + L-Aspartate [extracellular space] → ADP [cytosol] + Phosphate [cytosol] + L-Aspartate [cytosol] + H+ [cytosol]
   Genes: AZF01_RS11900 and AZF01_RS20570 and AZF01_RS11905

30. Maltose-ABC transport, EC 3.6.3.18, 3.6.3.19, 3.A.1.1.-
   H2O [cytosol] + ATP [cytosol] + Maltose [extracellular space] → ADP [cytosol] + Phosphate [cytosol] + H+ [cytosol] + Maltose [cytosol]
   Genes: (AZF01_RS16700 and AZF01_RS06575 and AZF01_RS03165 and AZF01_RS15325 and AZF01_RS01840 and AZF01_RS01925 and AZF01_RS16305 and AZF01_RS11545 and AZF01_RS17395 and AZF01_RS17260 and AZF01_RS17060) or (AZF01_RS03335 and AZF01_RS08825) or (AZF01_RS06575 and AZF01_RS16095) or (AZF01_RS14310 and AZF01_RS14315) or (AZF01_RS01960 and AZF01_RS01835 and AZF01_RS17540 and AZF01_RS13300 and AZF01_RS01965 and AZF01_RS17400 and AZF01_RS17270 and AZF01_RS01825 and AZF01_RS15435 and AZF01_RS17265 and AZF01_RS17275 and AZF01_RS01830 and AZF01_RS11490 and AZF01_RS07485 and AZF01_RS13295 and AZF01_RS07480 and AZF01_RS07475 and AZF01_RS19415 and AZF01_RS04360 and AZF01_RS01955 and AZF01_RS13290)

31. ATP phosphohydrolase (polar-amino-acid-importing), EC 3.6.3.21
   H2O [cytosol] + ATP [cytosol] + L-Glutamate [extracellular space] → ADP [cytosol] + Phosphate [cytosol] + L-Glutamate [cytosol] + H+ [cytosol]
   Genes: AZF01_RS11900 and AZF01_RS20570 and AZF01_RS11905

32. Glycine betaine transport via ABC system, EC 3.A.1.12.-
   H2O [cytosol] + ATP [cytosol] + BET [extracellular space] → ADP [cytosol] + Phosphate [cytosol] + H+ [cytosol] + BET [cytosol]
   Genes: (AZF01_RS08680 and AZF01_RS19790 and AZF01_RS03965 and AZF01_RS19315) or (AZF01_RS08670 and AZF01_RS08200 and AZF01_RS19780)

33. formate transport in via proton symport
   Formate [extracellular space] + H+ [extracellular space] ⇌ Formate [cytosol] + H+ [cytosol]
   Genes: AZF01_RS13505

34. nonpolar-amino-acid-transporting ATPase, EC 3.6.3.22
   H2O [cytosol] + ATP [cytosol] + L-Proline [extracellular space] → ADP [cytosol] + Phosphate [cytosol] + H+ [cytosol] + L-Proline [cytosol]
   Genes: (AZF01_RS08680 and AZF01_RS19790 and AZF01_RS03965 and AZF01_RS19315) or (AZF01_RS08670 and AZF01_RS08200 and AZF01_RS19780)

35. manganese transport in via proton symport, EC 2.A.55.-.-
   Mn2+ [extracellular space] + H+ [extracellular space] → Mn2+ [cytosol] + H+ [cytosol]
   Genes: AZF01_RS08080

36. monosaccharide-transporting ATPase, EC 3.6.3.17
   H2O [cytosol] + ATP [cytosol] + D-Ribose [extracellular space] → ADP [cytosol] + Phosphate [cytosol] + H+ [cytosol] + D-Ribose [cytosol]
   Genes: AZF01_RS22175 and AZF01_RS22180 and AZF01_RS12465 and AZF01_RS17730 and AZF01_RS19475 and AZF01_RS22170 and AZF01_RS17935 and AZF01_RS19110 and AZF01_RS17740 and AZF01_RS17185 and AZF01_RS07325 and AZF01_RS18025 and AZF01_RS21945 and AZF01_RS21150 and AZF01_RS17735 and AZF01_RS12460 and AZF01_RS15475 and AZF01_RS17170 and AZF01_RS19350 and AZF01_RS19470 and AZF01_RS21155 and AZF01_RS22105 and AZF01_RS17925 and AZF01_RS17180 and AZF01_RS19355

37. maltohexaose transport via ABC system
   H2O [cytosol] + ATP [cytosol] + Maltohexaose [extracellular space] → ADP [cytosol] + Phosphate [cytosol] + H+ [cytosol] + Maltohexaose [cytosol]
   Genes: (AZF01_RS01960 and AZF01_RS19415 and AZF01_RS04360 and AZF01_RS07480 and AZF01_RS13295 and AZF01_RS17270 and AZF01_RS01830) or (AZF01_RS01835 and AZF01_RS15435 and AZF01_RS17265 and AZF01_RS07475 and AZF01_RS13300 and AZF01_RS01955 and AZF01_RS17400 and AZF01_RS11490) or (AZF01_RS16700 and AZF01_RS06575 and AZF01_RS17060 and AZF01_RS01840 and AZF01_RS15325 and AZF01_RS11545 and AZF01_RS01925 and AZF01_RS16305 and AZF01_RS17395 and AZF01_RS17260 and AZF01_RS03165) or (AZF01_RS07485 and AZF01_RS01825 and AZF01_RS17540 and AZF01_RS01965 and AZF01_RS17275 and AZF01_RS13290)

38. nonpolar-amino-acid-transporting ATPase, EC 3.6.3.22
   H2O [cytosol] + ATP [cytosol] + L-Isoleucine [extracellular space] → ADP [cytosol] + Phosphate [cytosol] + H+ [cytosol] + L-Isoleucine [cytosol]
   Genes: (AZF01_RS21465 and AZF01_RS08330 and AZF01_RS22030 and AZF01_RS07210 and AZF01_RS21775 and AZF01_RS20740 and AZF01_RS21815) or (AZF01_RS20720 and AZF01_RS07190) or (AZF01_RS08340 and AZF01_RS21765 and AZF01_RS22040 and AZF01_RS21475 and AZF01_RS12205 and AZF01_RS07200 and AZF01_RS21805) or (AZF01_RS20735 and AZF01_RS21460 and AZF01_RS21820 and AZF01_RS21780 and AZF01_RS08325 and AZF01_RS22025 and AZF01_RS07205 and AZF01_RS12210) or (AZF01_RS20725 and AZF01_RS21810 and AZF01_RS21770 and AZF01_RS22035 and AZF01_RS08335 and AZF01_RS21470)

39. nonpolar-amino-acid-transporting ATPase, EC 3.6.3.22
   H2O [cytosol] + ATP [cytosol] + L-Valine [extracellular space] → ADP [cytosol] + Phosphate [cytosol] + H+ [cytosol] + L-Valine [cytosol]
   Genes: (AZF01_RS21465 and AZF01_RS08330 and AZF01_RS22030 and AZF01_RS07210 and AZF01_RS21775 and AZF01_RS20740 and AZF01_RS21815) or (AZF01_RS20720 and AZF01_RS07190) or (AZF01_RS08340 and AZF01_RS21765 and AZF01_RS22040 and AZF01_RS21475 and AZF01_RS12205 and AZF01_RS07200 and AZF01_RS21805) or (AZF01_RS20735 and AZF01_RS21460 and AZF01_RS21820 and AZF01_RS21780 and AZF01_RS08325 and AZF01_RS22025 and AZF01_RS07205 and AZF01_RS12210) or (AZF01_RS20725 and AZF01_RS21810 and AZF01_RS21770 and AZF01_RS22035 and AZF01_RS08335 and AZF01_RS21470)

40. thiamine transport via ABC system, EC 7.6.2.p
   H2O [cytosol] + ATP [cytosol] + Thiamin [extracellular space] → ADP [cytosol] + Phosphate [cytosol] + H+ [cytosol] + Thiamin [cytosol]
   Genes: AZF01_RS16785 and AZF01_RS16790 and AZF01_RS16795

41. D-Glucose-ABC transport, EC 7.5.2.-
   H2O [cytosol] + ATP [cytosol] + D-Glucose [extracellular space] → ADP [cytosol] + Phosphate [cytosol] + D-Glucose [cytosol] + H+ [cytosol]
   Genes: (AZF01_RS03335 and AZF01_RS08825) or (AZF01_RS06575 and AZF01_RS16095)

Genes: AZF01_RS03100, AZF01_RS16865, AZF01_RS16875, AZF01_RS17720, AZF01_RS21935, AZF01_RS16870, AZF01_RS18905, AZF01_RS00120, AZF01_RS00115, AZF01_RS07430, AZF01_RS02480, AZF01_RS01895, AZF01_RS08820, AZF01_RS01775, AZF01_RS19860, AZF01_RS00475, AZF01_RS13050, AZF01_RS00490, AZF01_RS19845, AZF01_RS01755, AZF01_RS00480, AZF01_RS03170, AZF01_RS17055, AZF01_RS00485, AZF01_RS21465, AZF01_RS08330, AZF01_RS22030, AZF01_RS07210, AZF01_RS21775, AZF01_RS20740, AZF01_RS21815, AZF01_RS20720, AZF01_RS07190, AZF01_RS08340, AZF01_RS21765, AZF01_RS22040, AZF01_RS21475, AZF01_RS12205, AZF01_RS07200, AZF01_RS21805, AZF01_RS20735, AZF01_RS21460, AZF01_RS21820, AZF01_RS21780, AZF01_RS08325, AZF01_RS22025, AZF01_RS07205, AZF01_RS12210, AZF01_RS20725, AZF01_RS21810, AZF01_RS21770, AZF01_RS22035, AZF01_RS08335, AZF01_RS21470, AZF01_RS00600, AZF01_RS00205, AZF01_RS10890, AZF01_RS10895, AZF01_RS00975, AZF01_RS07440, AZF01_RS07445, AZF01_RS19130, AZF01_RS04485, AZF01_RS16475, AZF01_RS17230, AZF01_RS04470, AZF01_RS00405, AZF01_RS19125, AZF01_RS19135, AZF01_RS17225, AZF01_RS17235, AZF01_RS03785, AZF01_RS00410, AZF01_RS00415, AZF01_RS19140, AZF01_RS17220, AZF01_RS08915, AZF01_RS04405, AZF01_RS00400, AZF01_RS03335, AZF01_RS08825, AZF01_RS06575, AZF01_RS16095, AZF01_RS13100, AZF01_RS13105, AZF01_RS13095, AZF01_RS13090, AZF01_RS01960, AZF01_RS01835, AZF01_RS17540, AZF01_RS13300, AZF01_RS01965, AZF01_RS17400, AZF01_RS17270, AZF01_RS16700, AZF01_RS01825, AZF01_RS17265, AZF01_RS15435, AZF01_RS15325, AZF01_RS17275, AZF01_RS01830, AZF01_RS11490, AZF01_RS01840, AZF01_RS03165, AZF01_RS07485, AZF01_RS13295, AZF01_RS07480, AZF01_RS07475, AZF01_RS01925, AZF01_RS17060, AZF01_RS19415, AZF01_RS04360, AZF01_RS01955, AZF01_RS13290, AZF01_RS11545, AZF01_RS16305, AZF01_RS17395, AZF01_RS17260, AZF01_RS11900, AZF01_RS20570, AZF01_RS11905, AZF01_RS14310, AZF01_RS14315, AZF01_RS08680, AZF01_RS19790, AZF01_RS03965, AZF01_RS19315, AZF01_RS08670, AZF01_RS08200, AZF01_RS19780, AZF01_RS13505, AZF01_RS08080, AZF01_RS22175, AZF01_RS22180, AZF01_RS12465, AZF01_RS17730, AZF01_RS19475, AZF01_RS22170, AZF01_RS17935, AZF01_RS19110, AZF01_RS17740, AZF01_RS17185, AZF01_RS07325, AZF01_RS18025, AZF01_RS21945, AZF01_RS21150, AZF01_RS17735, AZF01_RS12460, AZF01_RS15475, AZF01_RS17170, AZF01_RS19350, AZF01_RS19470, AZF01_RS21155, AZF01_RS22105, AZF01_RS17925, AZF01_RS17180, AZF01_RS19355, AZF01_RS16785, AZF01_RS16790, AZF01_RS16795

Subsystem: Transport, Inner Membrane